One subsystem of EMBL GEMs Shewanella denitrificans OS217, a genome-scale metabolic model of Shewanella denitrificans OS217: 10 reactions and 16 genes.
The model file names no subsystems; reactions are grouped by the subsystem or pathway that their identifiers have in BiGG, VMH, KEGG or MetaCyc, so a group may be only a fragment of its pathway.

- Fumarate + H2O <-> L-Malate in the cytosol. Fumarase (EC 4.2.1.2), encoded by WP_011496092.1 or WP_011496351.1.
- L-Malate + NAD+ <-> H+ + NADH + Oxaloacetate in the cytosol. Malate dehydrogenase (EC 1.1.1.37), encoded by WP_011495280.1 or WP_011497892.1.
- Acetyl-CoA + H2O + Oxaloacetate -> Citrate + CoA + H+ in the cytosol. Citrate synthase (EC 2.3.3.3), encoded by WP_041405781.1.
- Citrate <-> Isocitrate in the cytosol. Aconitase (EC 4.2.1.3), encoded by WP_011497795.1.
- Cis-Aconitate + H2O <-> Isocitrate in the cytosol. Aconitase (half-reaction B, Isocitrate hydro-lyase) (EC 4.2.1.3), encoded by WP_011497795.1.
- Isocitrate + NADP+ <-> 2-Oxoglutarate + CO2 + NADPH in the cytosol. Isocitrate dehydrogenase (NADP) (EC 1.1.1.42), encoded by WP_011496272.1.
- 2-Oxoglutarate + CoA + NAD+ -> CO2 + NADH + Succinyl-CoA in the cytosol. 2-Oxogluterate dehydrogenase (EC 2.3.1.61), encoded by WP_011496617.1 and WP_011496618.1 and WP_011497799.1.
- ATP + CoA + Succinate <-> ADP + Phosphate + Succinyl-CoA in the cytosol. Succinyl-CoA synthetase (ADP-forming) (EC 6.2.1.5), encoded by WP_011496615.1 and WP_011496616.1.
- Citrate <-> Cis-Aconitate + H2O in the cytosol. Aconitase (half-reaction A, Citrate hydro-lyase) (EC 4.2.1.3), encoded by WP_011497795.1.
- FADH2 + Fumarate -> FAD + Succinate in the cytosol. Succinate dehydrogenase (EC 1.3.5.1), encoded by WP_011496619.1 and WP_011496620.1 and WP_011496621.1 and WP_011496622.1.

Genes: WP_011497795.1, WP_011496617.1, WP_011496618.1, WP_011497799.1, WP_041405781.1, WP_011496092.1, WP_011496351.1, WP_011496272.1, WP_011495280.1, WP_011497892.1, WP_011496619.1, WP_011496620.1, WP_011496621.1, WP_011496622.1, WP_011496615.1, WP_011496616.1

Subsystem: Citric Acid Cycle